Organism: Proteus columbae. Proteins placed by automatic annotation (unreviewed entries).

Sub-pathway: (S)-tetrahydrodipicolinate from L-aspartate
Step 1 of 4: aspartate kinase (EC 2.7.2.4). Genes: lysC (F1325_17275, A0A6I7DF45)
  L-aspartate + ATP = 4-phospho-L-aspartate + ADP [RHEA:23776]
Step 1 of 4: aspartate kinase (EC 2.7.2.4); homoserine dehydrogenase (EC 1.1.1.3). Genes: F1325_00450 (A0A6I7D245), thrA (F1325_02945, A0A6I7D9W8)
  L-aspartate + ATP = 4-phospho-L-aspartate + ADP [RHEA:23776]
  L-homoserine + NAD(+) = L-aspartate 4-semialdehyde + NADH + H(+) [RHEA:15757]
  L-homoserine + NADP(+) = L-aspartate 4-semialdehyde + NADPH + H(+) [RHEA:15761]
Step 2 of 4: aspartate-semialdehyde dehydrogenase (EC 1.2.1.11). Genes: asd (F1325_00035, A0A6I7CZD9)
  L-aspartate 4-semialdehyde + phosphate + NADP(+) = 4-phospho-L-aspartate + NADPH + H(+) [RHEA:24284]
Step 3 of 4: 4-hydroxy-tetrahydrodipicolinate synthase (EC 4.3.3.7). Genes: dapA (F1325_11020, A0A6I7D8A7)
  L-aspartate 4-semialdehyde + pyruvate = (2S,4S)-4-hydroxy-2,3,4,5-tetrahydrodipicolinate + H2O + H(+) [RHEA:34171]
Step 4 of 4: 4-hydroxy-tetrahydrodipicolinate reductase (EC 1.17.1.8). Genes: dapB (F1325_03060, A0A6I7D7J0)
  (S)-2,3,4,5-tetrahydrodipicolinate + NADP(+) + H2O = (2S,4S)-4-hydroxy-2,3,4,5-tetrahydrodipicolinate + NADPH + H(+) [RHEA:35331]
  (S)-2,3,4,5-tetrahydrodipicolinate + NAD(+) + H2O = (2S,4S)-4-hydroxy-2,3,4,5-tetrahydrodipicolinate + NADH + H(+) [RHEA:35323]

Sub-pathway: DL-2,6-diaminopimelate from (S)-tetrahydrodipicolinate
Step 1 of 1: diaminopimelate dehydrogenase (EC 1.4.1.16). Genes: F1325_03720 (A0A6I7D492)
  meso-2,6-diaminopimelate + NADP(+) + H2O = (S)-2-amino-6-oxoheptanedioate + NH4(+) + NADPH + H(+) [RHEA:13561]

Sub-pathway: LL-2,6-diaminopimelate from (S)-tetrahydrodipicolinate (succinylase route)
Step 1 of 3: 2,3,4,5-tetrahydropyridine-2,6-dicarboxylate N-succinyltransferase (EC 2.3.1.117). Genes: dapD (F1325_14880, A0A6I7DAB1)
  (S)-2,3,4,5-tetrahydrodipicolinate + succinyl-CoA + H2O = (S)-2-succinylamino-6-oxoheptanedioate + CoA [RHEA:17325]
Step 2 of 3: succinyldiaminopimelate transaminase (EC 2.6.1.17); acetylornithine transaminase (EC 2.6.1.11). Genes: argD (F1325_17620, A0A6I7D501)
  N-succinyl-(2S,6S)-2,6-diaminopimelate + 2-oxoglutarate = (S)-2-succinylamino-6-oxoheptanedioate + L-glutamate [RHEA:11960]
  N(2)-acetyl-L-ornithine + 2-oxoglutarate = N-acetyl-L-glutamate 5-semialdehyde + L-glutamate [RHEA:18049]
Step 3 of 3: succinyl-diaminopimelate desuccinylase (EC 3.5.1.18). Genes: dapE (F1325_10960, A0A6I7DAE7)
  N-succinyl-(2S,6S)-2,6-diaminopimelate + H2O = (2S,6S)-2,6-diaminopimelate + succinate [RHEA:22608]

Sub-pathway: DL-2,6-diaminopimelate from LL-2,6-diaminopimelate
Step 1 of 1: diaminopimelate epimerase (EC 5.1.1.7). Genes: dapF (F1325_01080, A0A6I7D902)
  (2S,6S)-2,6-diaminopimelate = meso-2,6-diaminopimelate [RHEA:15393]

Sub-pathway: L-lysine from DL-2,6-diaminopimelate
Step 1 of 1: diaminopimelate decarboxylase (EC 4.1.1.20). Genes: lysA (F1325_04485, A0A6I7D4N4)
  meso-2,6-diaminopimelate + H(+) = L-lysine + CO2 [RHEA:15101]

Pathway: L-lysine biosynthesis via DAP pathway (amino-acid biosynthesis) in Proteus columbae.
